A KEGG organism pathway
Organism: Mycolicibacterium insubricum (Prokaryotes > Bacteria > Actinomycetota > Mycolicibacterium)
Derived from the reference map by orthology, which does not show that the pathway is active here.

Interactions and regulation (reference wiring, genes placed by orthology)
- Key: -> activation, -| inhibition, => induced expression, =| repressed expression, --- binding, -+- dissociation, ..> indirect effect, -/- lost interaction, ... state change.
- MINS_08520 [nagZ] -| MINS_28140 [blaI] (indirect effect)
- MINS_28140 [blaI] =| MINS_23380 [penP]
- MINS_23380 [penP] -| beta-Lactam antibiotics
- beta-Lactam antibiotics -| pbpB
- beta-Lactam antibiotics -> MINS_28150 [blaR1]
- MINS_28150 [blaR1] -| MINS_28140 [blaI]

Genes
- MINS_08520: putative secreted hydrolase [K01207; EC 3.2.1.52]
- MINS_28150: integral membrane protein [K02172]
- MINS_28140: transcriptional regulator [K02171]
- MINS_23380: beta-lactamase [K17836; EC 3.5.2.6]
- pbpB (MINS_31130): penicillin-binding protein PbpB [K03587; EC 3.4.16.4]

This pathway is beta-Lactam resistance - Mycolicibacterium insubricum.
KEGG pathway mij01501
Class: Human Diseases > Drug resistance: antimicrobial

The beta-lactam antibiotics are the most widely used group of antibiotics, which exert their effect by interfering with the structural crosslinking of peptidoglycans in bacterial cell walls. Over the past decades, a rapid increase in the number of beta-lactam-resistant clinical isolates is observed. Bacterial resistance to beta-lactam antibiotics can be achieved by any of the following strategies: producing inactivating enzymes called beta-lactamases, altering the beta-lactam targets of penicillin-binding proteins (PBPs), reducing transport of beta-lactams into the periplasmic space via changes in porins, and using the mechanisms for exclusion of beta-lactams by way of efflux pumps. Resistance may result from intrinsic properties of organisms, through gene mutations, and through plasmid- and transposon-specified genes.

Modules complete in this genome
- beta-Lactam resistance, Bla system (M00627)
